Dimethylallyl diphosphate biosynthesis in Syntrophotalea acetylenica

Class: Isoprenoid biosynthesis. Proteins placed by automatic annotation (unreviewed entries).

Sub-pathway: dimethylallyl diphosphate from (2E)-4-hydroxy-3-methylbutenyl diphosphate
Step 1 of 1: 4-hydroxy-3-methylbut-2-enyl diphosphate reductase (EC 1.17.7.4). Genes: ispH (A7E75_14135, A0A1L3GJA4)
  dimethylallyl diphosphate + 2 oxidized [2Fe-2S]-[ferredoxin] + H2O = (2E)-4-hydroxy-3-methylbut-2-enyl diphosphate + 2 reduced [2Fe-2S]-[ferredoxin] + 2 H(+) [RHEA:24825]
  isopentenyl diphosphate + 2 oxidized [2Fe-2S]-[ferredoxin] + H2O = (2E)-4-hydroxy-3-methylbut-2-enyl diphosphate + 2 reduced [2Fe-2S]-[ferredoxin] + 2 H(+) [RHEA:24488]
